Pathway: Styrene degradation - Oceanobacillus zhaokaii
KEGG pathway ocn00643
Organism: Oceanobacillus zhaokaii (Prokaryotes > Bacteria > Bacilli > Oceanobacillus)
The steps and any description are KEGG's general ones. This genome's genes are matched to them by orthology.
Class: Metabolism > Xenobiotics biodegradation and metabolism

## Reactions
- Acrylamide => Acrylic acid. Acrylic acid + Ammonia <=> Acrylamide + H2O (R05551, EC 3.5.1.4). Catalysed by amidase: CUC15_03800, CUC15_06520.
- 3-Vinylcatechol => 2-Hydroxy-6-oxoocta-2,4,7-trienoate. 3-Vinylcatechol + Oxygen <=> 2-Hydroxy-6-oxoocta-2,4,7-trienoate (R05404, EC 1.13.11.2). Catalysed by catechol 2,3-dioxygenase: CUC15_03715; catechol 2,3-dioxygenase: CUC15_02010, CUC15_04985.
- 2-Phenylacetamide => Phenylacetic acid. 2-Phenylacetamide + H2O <=> Phenylacetic acid + Ammonia (R02540, EC 3.5.1.4). Catalysed by amidase: CUC15_03800, CUC15_06520.
